A KEGG organism pathway
Organism: Leadbettera azotonutricia (Prokaryotes > Bacteria > Spirochaetota > Leadbettera)
The steps and any description are KEGG's general ones. This genome's genes are matched to them by orthology.

[Reactions]
  Indole-3-acetaldehyde => Indole-3-acetate. Indole-3-acetaldehyde + NAD+ + H2O <=> Indole-3-acetate + NADH + H+ (R02678, EC 1.2.1.3). Catalysed by aldehyde dehydrogenase (NAD+): TREAZ_1835.
  2-Oxoadipate => Glutaryl-CoA. 2-Oxoadipate + CoA + NAD+ <=> Glutaryl-CoA + CO2 + NADH + H+ (R01933, EC 1.2.1.-). Catalysed by dihydrolipoyl dehydrogenase: lpdA (TREAZ_3438).
  5-Hydroxyindoleacetaldehyde => 5-Hydroxyindoleacetate. 5-Hydroxyindoleacetaldehyde + NAD+ + H2O <=> 5-Hydroxyindoleacetate + H+ + NADH (R04903, EC 1.2.1.3). Catalysed by aldehyde dehydrogenase (NAD+): TREAZ_1835.

Name of this pathway: Tryptophan metabolism - Leadbettera azotonutricia
KEGG pathway taz00380
Class: Metabolism > Amino acid metabolism
